(R)-pantothenate biosynthesis in Photorhabdus asymbiotica subsp. asymbiotica ATCC 43949

Class: Cofactor biosynthesis. Proteins placed by automatic annotation (unreviewed entries).

Sub-pathway: (R)-pantoate from 3-methyl-2-oxobutanoate
Step 1 of 2: 3-methyl-2-oxobutanoate hydroxymethyltransferase (EC 2.1.2.11). Genes: panB (PAU_00806, B6VMF8)
  (6R)-5,10-methylene-5,6,7,8-tetrahydrofolate + 3-methyl-2-oxobutanoate + H2O = 2-dehydropantoate + (6S)-5,6,7,8-tetrahydrofolate [RHEA:11824]
Step 2 of 2: 2-dehydropantoate 2-reductase (EC 1.1.1.169). Genes: PAU_03434 (C7BJJ7)
  (R)-pantoate + NADP(+) = 2-dehydropantoate + NADPH + H(+) [RHEA:16233]

Sub-pathway: beta-alanine from L-aspartate
Step 1 of 1: aspartate 1-decarboxylase (EC 4.1.1.11). Genes: panD (PAU_00804, B6VMG0)
  L-aspartate + H(+) = beta-alanine + CO2 [RHEA:19497]

Sub-pathway: (R)-pantothenate from (R)-pantoate and beta-alanine
Step 1 of 1: pantoate--beta-alanine ligase (AMP-forming) (EC 6.3.2.1). Genes: panC (PAU_00805, B6VMF9)
  (R)-pantoate + beta-alanine + ATP = (R)-pantothenate + AMP + diphosphate + H(+) [RHEA:10912]
